Organism: Emergencia timonensis. Proteins placed by automatic annotation (unreviewed entries).

Sub-pathway: L-homocysteine from S-adenosyl-L-homocysteine
Step 1 of 1: adenosylhomocysteinase (EC 3.13.2.1). Genes: DW099_14685 (A0A415DZ38)
  S-adenosyl-L-homocysteine + H2O = L-homocysteine + adenosine [RHEA:21708]

Pathway: L-homocysteine biosynthesis (amino-acid biosynthesis) in Emergencia timonensis.
